Target: Brd2
Organism: Rattus norvegicus (translated from human by orthology)
Identifier: Q6MGA9
Protein name: Bromodomain-containing protein 2

Regulation collected from pathway and interaction resources:
1. H4c2; Hist1h4m; H4c16 (Histone H4) activates Brd2 [HINT, HPRD, Lit-BM-17, SIGNOR; PMID 14731392, 17148447, 19766566, 20709061, 37731000, 12776177]
2. Hdac11 inhibits Brd2 [SIGNOR; PMID 30089714]
3. Signalling regulators without a cited paper, each activates Brd2: Akt1, Rb1, Rbp2 [Wang]
4. A0A0G2JSI8 regulates transcription of Brd2 [HTRIdb; PMID 20610535]
5. Brd7 induces transcription of Brd2 [SIGNOR, TRRUST; PMID 12600283]
6. Foxp3 regulates transcription of Brd2 [HTRIdb; PMID 20554955]
7. Myc (Myc proto-oncogene protein) represses transcription of Brd2 [ENCODE-proximal, TFactS; PMID 11085504]
8. Transcription factors without a cited paper, each regulates transcription of Brd2: E2f2 [HOCOMOCO, RegNetwork, TRED, DoRothEA confidence C]; E2f4 [ReMap, RegNetwork, TRED, DoRothEA confidence B]
9. Binding partners, no direction known: Brd2 [HINT, Lit-BM-17; PMID 17148447, 20048151, 21513886, 21568322, 22136404, 22136469, 22437115, 25249180, 27282480, 28368119, 29170024, 29732121, 30606676, 31461688, 31904959, 31969702, 32324999, 32484211, 32651255, 32756710, 33046654, 34543572, 34710325, 35234137, 35333526, 36599397, 37269828, 37432115, 37731000, 38175809]